Histidine metabolism in Paenibacillus sp JDR 2
Subsystem of AGORA2 Paenibacillus sp JDR 2, a genome-scale metabolic model of Paenibacillus sp JDR 2, version 2.01. It holds 12 reactions and 15 genes.
Reactions are grouped by the subsystem they have in other AGORA2 strains.

1. ATP phosphoribosyltransferase, EC 2.4.2.17
   ATP + 5-Phospho-alpha-D-ribose 1-diphosphate => Diphosphate + 1-(5-Phosphoribosyl)-ATP  (cytoplasm)
   Genes: PJDR2_RS00895 or (unknown gene and PJDR2_RS00890)
   MetaNetX MNXR68424

2. phosphoribosyl-ATP pyrophosphatase, EC 3.6.1.31
   H2O + 1-(5-Phosphoribosyl)-ATP => H+ + Diphosphate + 1-(5-Phosphoribosyl)-AMP  (cytoplasm)
   Genes: PJDR2_RS00920 and PJDR2_RS00920
   MetaNetX MNXR4426

3. phosphoribosyl-AMP cyclohydrolase, EC 3.5.4.19
   H2O + 1-(5-Phosphoribosyl)-AMP => 1-(5-Phosphoribosyl)-5-[(5-phosphoribosylamino)methylideneamino]imidazole-4-carboxamide  (cytoplasm)
   Genes: PJDR2_RS00920 and PJDR2_RS00920
   MetaNetX MNXR4424

4. 1-(5-phosphoribosyl)-5-[(5-phosphoribosylamino)methylideneamino)imidazole-4-carboxamide isomerase, EC 5.3.1.16
   1-(5-Phosphoribosyl)-5-[(5-phosphoribosylamino)methylideneamino]imidazole-4-carboxamide <=> 5-[(5-phospho-1-deoxyribulos-1-ylamino)methylideneamino]-1-(5-phosphoribosyl)imidazole-4-carboxamide  (cytoplasm)
   Genes: PJDR2_RS03905
   MetaNetX MNXR4439

5. Imidazole-glycerol-3-phosphate synthase, EC 2.4.2.-
   L-glutamine + 5-[(5-phospho-1-deoxyribulos-1-ylamino)methylideneamino]-1-(5-phosphoribosyl)imidazole-4-carboxamide => 5-Amino-1-(5-Phospho-D-ribosyl)imidazole-4-carboxamide + D-erythro-1-(Imidazol-4-yl)glycerol 3-phosphate + L-glutamate + H+  (cytoplasm)
   Genes: PJDR2_RS00910 and PJDR2_RS00915
   MetaNetX MNXR31741

6. imidazoleglycerol-phosphate dehydratase, EC 4.2.1.19
   D-erythro-1-(Imidazol-4-yl)glycerol 3-phosphate => H2O + 3-(Imidazol-4-yl)-2-oxopropyl phosphate  (cytoplasm)
   Genes: PJDR2_RS00905
   MetaNetX MNXR3090

7. Histidinol-phosphate aminotransferase (EC 2.6.1.9)
   2-Oxoglutarate + L-Histidinol phosphate <=> L-glutamate + 3-(Imidazol-4-yl)-2-oxopropyl phosphate  (cytoplasm)
   Genes: (PJDR2_RS12315 or PJDR2_RS29510) and PJDR2_RS12315
   MetaNetX MNXR31722

8. histidinol-phosphatase, EC 3.1.3.15
   H2O + L-Histidinol phosphate => L-Histidinol + phosphate  (cytoplasm)
   Genes: PJDR2_RS00925
   MetaNetX MNXR2969

9. L-histidinol:NAD+ oxidoreductase
   L-Histidinol + NAD+ <=> H+ + L-Histidinal + NADH  (cytoplasm)
   Genes: PJDR2_RS00900
   MetaNetX MNXR58251

10. L-histidinal:NAD+ oxidoreductase
   H2O + L-Histidinal + NAD+ => 2 H+ + L-histidine + NADH  (cytoplasm)
   Genes: PJDR2_RS00900
   MetaNetX MNXR59227

11. Imidazole Acetaldeyde Dehydrogenase, EC 1.2.1.3
   H2O + imidazole-4-acetaldehyde + NAD+ => 2 H+ + imidazol-4-ylacetate + NADH  (cytoplasm)
   Genes: PJDR2_RS27240 or PJDR2_RS30100 or PJDR2_RS27905
   Rhea 31062; KEGG R04065; MetaNetX MNXR95745

12. iad[c] amidohydrolase, EC 3.5.1.4
   H2O + Indole-3-acetamide => indole-3-acetate + Ammonium  (cytoplasm)
   Genes: PJDR2_RS12560
   MetaNetX MNXR81679

Genes: PJDR2_RS00895, PJDR2_RS00890, PJDR2_RS00900, PJDR2_RS00925, PJDR2_RS12315, PJDR2_RS29510, PJDR2_RS00910, PJDR2_RS00915, PJDR2_RS00905, PJDR2_RS27240, PJDR2_RS30100, PJDR2_RS27905, PJDR2_RS12560, PJDR2_RS00920, PJDR2_RS03905